A KEGG organism pathway
Organism: Eleftheria terrae (Prokaryotes > Bacteria > Betaproteobacteria > Eleftheria)
Projected from a reference pathway through KEGG orthologs, so not all of it need apply to this organism.

Reaction sequence 1:
1) CO2 + D-Ribulose 1,5-bisphosphate => 3-Phospho-D-glycerate. D-Ribulose 1,5-bisphosphate + CO2 + H2O <=> 2 3-Phospho-D-glycerate (R00024, EC 4.1.1.39). Catalysed by ribulose-bisphosphate carboxylase large chain: N7L95_24945; ribulose-bisphosphate carboxylase small chain: N7L95_24940.
2) 3-Phospho-D-glycerate => 3-Phospho-D-glyceroyl phosphate. ATP + 3-Phospho-D-glycerate <=> ADP + 3-Phospho-D-glyceroyl phosphate (R01512, EC 2.7.2.3). Catalysed by phosphoglycerate kinase: N7L95_19180.
3) 3-Phospho-D-glyceroyl phosphate => D-Glyceraldehyde 3-phosphate. D-Glyceraldehyde 3-phosphate + Orthophosphate + NAD+ <=> 3-Phospho-D-glyceroyl phosphate + NADH + H+ (R01061, EC 1.2.1.12). Catalysed by glyceraldehyde 3-phosphate dehydrogenase (phosphorylating): gap (N7L95_13965).
4) D-Glyceraldehyde 3-phosphate <=> Glycerone phosphate (R01015, EC 5.3.1.1). Catalysed by triosephosphate isomerase (TIM): tpiA (N7L95_23255).
5) D-Glyceraldehyde 3-phosphate + Glycerone phosphate => D-Fructose 1,6-bisphosphate. D-Fructose 1,6-bisphosphate <=> Glycerone phosphate + D-Glyceraldehyde 3-phosphate (R01068, EC 4.1.2.13). Catalysed by fructose-bisphosphate aldolase, class II: fba (N7L95_19165).
6) D-Fructose 1,6-bisphosphate => D-Fructose 6-phosphate. D-Fructose 1,6-bisphosphate + H2O <=> D-Fructose 6-phosphate + Orthophosphate (R00762, EC 3.1.3.11). Catalysed by fructose-1,6-bisphosphatase I / sedoheptulose-1,7-bisphosphatase: N7L95_24925; fructose-1,6-bisphosphatase I: N7L95_08090.
7) D-Fructose 6-phosphate + D-Glyceraldehyde 3-phosphate <=> D-Erythrose 4-phosphate + D-Xylulose 5-phosphate (R01067, EC 2.2.1.1). Catalysed by transketolase: tkt (N7L95_13970), tkt (N7L95_24915).
8) D-Erythrose 4-phosphate + Glycerone phosphate => Sedoheptulose 1,7-bisphosphate. Sedoheptulose 1,7-bisphosphate <=> Glycerone phosphate + D-Erythrose 4-phosphate (R01829, EC 4.1.2.13). Catalysed by fructose-bisphosphate aldolase, class II: fba.
9) From the product of step 7: D-Erythrose 4-phosphate + D-Fructose 6-phosphate => Sedoheptulose 7-phosphate + D-Glyceraldehyde 3-phosphate. Sedoheptulose 7-phosphate + D-Glyceraldehyde 3-phosphate <=> D-Erythrose 4-phosphate + D-Fructose 6-phosphate (R08575, EC 2.2.1.2). Catalysed by transaldolase: tal (N7L95_19375).
10) From the product of step 8: Sedoheptulose 1,7-bisphosphate => Sedoheptulose 7-phosphate. Sedoheptulose 1,7-bisphosphate + H2O <=> Sedoheptulose 7-phosphate + Orthophosphate (R01845, EC 3.1.3.11, 3.1.3.37). Catalysed by fructose-1,6-bisphosphatase I / sedoheptulose-1,7-bisphosphatase: N7L95_24925.
11) Sedoheptulose 7-phosphate + D-Glyceraldehyde 3-phosphate <=> D-Ribose 5-phosphate + D-Xylulose 5-phosphate (R01641, EC 2.2.1.1). Catalysed by transketolase: tkt.
12) D-Ribose 5-phosphate <=> D-Ribulose 5-phosphate (R01056, EC 5.3.1.6). Catalysed by ribose 5-phosphate isomerase A: rpiA (N7L95_05720).
13) From the product of step 11: D-Xylulose 5-phosphate => D-Ribulose 5-phosphate. D-Ribulose 5-phosphate <=> D-Xylulose 5-phosphate (R01529, EC 5.1.3.1). Catalysed by ribulose-phosphate 3-epimerase: rpe (N7L95_17320), rpe (N7L95_24935).
14) D-Ribulose 5-phosphate => D-Ribulose 1,5-bisphosphate. ATP + D-Ribulose 5-phosphate <=> ADP + D-Ribulose 1,5-bisphosphate (R01523, EC 2.7.1.19). Catalysed by phosphoribulokinase: N7L95_24920.

Reaction sequence 2:
1) Phosphoenolpyruvate + CO2 => Oxaloacetate. Orthophosphate + Oxaloacetate <=> H2O + Phosphoenolpyruvate + CO2 (R00345, EC 4.1.1.31). Catalysed by phosphoenolpyruvate carboxylase: ppc (N7L95_09270).
2) Oxaloacetate => (S)-Malate. (S)-Malate + NAD+ <=> Oxaloacetate + NADH + H+ (R00342, EC 1.1.1.37). Catalysed by malate dehydrogenase: N7L95_22585.

Further reactions:
- (S)-Malate <=> Pyruvate + CO2. (S)-Malate + NADP+ <=> Pyruvate + CO2 + NADPH + H+ (R00216, EC 1.1.1.40). Catalysed by malate dehydrogenase (oxaloacetate-decarboxylating)(NADP+): N7L95_14290, N7L95_18425.

Name of this pathway: Carbon fixation in photosynthetic organisms - Eleftheria terrae
KEGG pathway etb00710
Class: Metabolism > Energy metabolism

Modules complete in this genome:
- CAM (Crassulacean acid metabolism), dark (M00168)
- Reductive pentose phosphate cycle (Calvin cycle) (M00165)
